Transport, Outer Membrane in Clostridium neonatale LCDC no 99 A 005
Subsystem of EMBL GEMs Clostridium neonatale LCDC no 99 A 005, a genome-scale metabolic model of Clostridium neonatale LCDC no 99 A 005. It holds 10 reactions and 3 genes.
The model file names no subsystems; reactions are grouped by the subsystem or pathway that their identifiers have in BiGG, VMH, KEGG or MetaCyc, so a group may be only a fragment of its pathway.

- 1,4-alpha-D-glucan [extracellular space] => 1,4-alpha-D-glucan [periplasm]. 1,4-alpha-D-glucan transport via diffusion (extracellular to periplasm) irreversible (EC 2.4.1.161), no gene assigned.
- 4-Hydroxybenzaldehyde [extracellular space] <=> 4-Hydroxybenzaldehyde [periplasm]. 4-hydroxybenzaldehyde transport via diffusion (extracellular to periplasm), encoded by WP_058295268.1.
- 4-Hydroxybenzoate [extracellular space] <=> 4-Hydroxybenzoate [periplasm]. 4-Hydroxybenzoate transport (extracellular), encoded by WP_058295268.1.
- Benzaldehyde [periplasm] <=> Benzaldehyde [extracellular space]. Benzaldehyde transport via diffusion (Extra-organism to periplasm), encoded by WP_058295268.1.
- Guanine [extracellular space] <=> Guanine [periplasm]. Guanine transport via diffusion (extracellular to periplasm), encoded by WP_058295268.1.
- 4-Hydroxyphenylacetate [extracellular space] <=> 4-Hydroxyphenylacetate [periplasm]. 4-hydroxyphenylacetate transport via diffusion (extracellular to periplasm), encoded by WP_058296858.1 or WP_083498864.1.
- Maltose [extracellular space] => Maltose [periplasm]. MaltoseMaltotriose transport via diffusion (extracellular to periplasm) irreversible, no gene assigned.
- Oxalate [extracellular space] <=> Oxalate [periplasm]. Oxalate:Formate antiporter (extracellular to periplasm), encoded by WP_058295268.1.
- Protoheme [periplasm] => Protoheme [extracellular space]. Protoheme transport irreversible out via diffusion (periplasm to extracellular), no gene assigned.
- Toluene [extracellular space] <=> Toluene [periplasm]. Toluene  outer membrane porin transport, encoded by WP_058295268.1.

Genes: WP_058295268.1, WP_058296858.1, WP_083498864.1